Organism: Aquilegia oxysepala
Source: MapMan bin assignment (PLAZA 5.0)

Genes assigned to this bin (2):
- Aqoxy4G02731
- Aqoxy2G01082

MapMan bin: Protein biosynthesis > ribosome biogenesis > large ribosomal subunit (LSU) > LSU proteome > component RPL36a
Identifier: 17.1.2.1.38
Parent bin: Protein biosynthesis > ribosome biogenesis > large ribosomal subunit (LSU) > LSU proteome
